Organism: Aspergillus fumigatiaffinis. Proteins placed by automatic annotation (unreviewed entries).

Sub-pathway: 5-aminolevulinate from glycine
Step 1 of 1: 5-aminolevulinate synthase (EC 2.3.1.37). Genes: CNMCM6805_009797 (A0A8H4H8R9)
  succinyl-CoA + glycine + H(+) = 5-aminolevulinate + CO2 + CoA [RHEA:12921]

Sub-pathway: coproporphyrinogen-III from 5-aminolevulinate
Step 1 of 4: porphobilinogen synthase (EC 4.2.1.24). Genes: CNMCM6805_008171 (A0A8H4ECL8)
  2 5-aminolevulinate = porphobilinogen + 2 H2O + H(+) [RHEA:24064]
Step 2 of 4: hydroxymethylbilane synthase (EC 2.5.1.61). Genes: CNMCM6805_001137 (A0A8H4GW84), CNMCM6805_010163 (A0A8H4H0F1)
  4 porphobilinogen + H2O = hydroxymethylbilane + 4 NH4(+) [RHEA:13185]
Step 4 of 4: uroporphyrinogen decarboxylase (EC 4.1.1.37). Genes: CNMCM6805_003694 (A0A8H4EAX2)
  uroporphyrinogen III + 4 H(+) = coproporphyrinogen III + 4 CO2 [RHEA:19865]
  uroporphyrinogen I + 4 H(+) = coproporphyrinogen I + 4 CO2 [RHEA:31239]

Sub-pathway: protoporphyrin-IX from protoporphyrinogen-IX
Step 1 of 1: protoporphyrinogen oxidase (EC 1.3.3.4). Genes: CNMCM6805_004452 (A0A8H4HDH3)
  protoporphyrinogen IX + 3 O2 = protoporphyrin IX + 3 H2O2 [RHEA:25576]

Not placed at a step:
Other members. Genes: CNMCM6805_009086 (A0A8H4H1H2), CNMCM6805_008590 (A0A8H4H444), CNMCM6805_005273 (A0A8H4HCD3)

Pathway: protoporphyrin-IX biosynthesis (porphyrin-containing compound metabolism) in Aspergillus fumigatiaffinis.
